# N-Glycan biosynthesis - Panthera tigris altaica (Amur tiger)
KEGG pathway ptg00510
Organism: Panthera tigris altaica (Amur tiger) (Eukaryotes > Animals > Mammals > Carnivora)
Derived from the reference map by orthology, which does not show that the pathway is active here.
Class: Metabolism > Glycan biosynthesis and metabolism

N-glycan biosynthesis, complex type (module M00075, complete in this genome):
(1) (GlcNAc)3 (Man)5 (Asn)1 => (GlcNAc)3 (Man)3 (Asn)1. G00013 + 2 H2O <=> G00014 + 2 alpha-D-Mannose (R05984, EC 3.2.1.114). Catalysed by alpha-mannosidase II: MAN2A1 (102953845), MAN2A2 (102959757).
(2) (GlcNAc)3 (Man)3 (Asn)1 => (GlcNAc)4 (Man)3 (Asn)1. UDP-N-acetyl-D-glucosamine + G00014 <=> UDP + G00015 (R05985, EC 2.4.1.143). Catalysed by alpha-1,6-mannosyl-glycoprotein beta-1,2-N-acetylglucosaminyltransferase: MGAT2 (102949276).
(3) (GlcNAc)4 (Man)3 (Asn)1 => (GlcNAc)5 (Man)3 (Asn)1. UDP-N-acetyl-D-glucosamine + G00015 <=> UDP + G00019 (R05986, EC 2.4.1.144). Catalysed by beta-1,4-mannosyl-glycoprotein beta-1,4-N-acetylglucosaminyltransferase: MGAT3 (102951185).
(4) From the product of step 2: (GlcNAc)4 (Man)3 (Asn)1 => (GlcNAc)5 (Man)3 (Asn)1. UDP-N-acetyl-D-glucosamine + G00015 <=> UDP + G00020 (R05987, EC 2.4.1.145). Catalysed by alpha-1,3-mannosylglycoprotein beta-1,4-N-acetylglucosaminyltransferase A/B: MGAT4B (102953882), MGAT4D (102962178), MGAT4A (102966537).
(5) (GlcNAc)5 (Man)3 (Asn)1 => (GlcNAc)6 (Man)3 (Asn)1. UDP-N-acetyl-D-glucosamine + G00020 <=> UDP + G00021 (R05991, EC 2.4.1.155). Catalysed by alpha-1,3(6)-mannosylglycoprotein beta-1,6-N-acetyl-glucosaminyltransferase: MGAT5 (102969054); mannosyl alpha-1,6-glycoprotein beta-1,6-N-acetyl-glucosaminyltransferase, isozyme B: MGAT5B (102968409).
(6) (GlcNAc)6 (Man)3 (Asn)1 => (GlcNAc)7 (Man)3 (Asn)1. UDP-N-acetyl-D-glucosamine + G00021 <=> UDP + G00022 (R05992, EC 2.4.1.201). Catalysed by alpha-1,3-mannosylglycoprotein beta-1,4-N-acetylglucosaminyltransferase C: MGAT4C (102971513).
(7) From the product of step 2: (GlcNAc)4 (Man)3 (Asn)1 => Core fucose. GDP-L-fucose + G00015 <=> GDP + Core fucose (R05988, EC 2.4.1.68). Catalysed by glycoprotein 6-alpha-L-fucosyltransferase: FUT8 (102964874).
(8) Core fucose => (Gal)2 (GlcNAc)4 (LFuc)1 (Man)3 (Asn)1. 2 UDP-D-galactose + Core fucose <=> 2 UDP + G00017 (R05989, EC 2.4.1.38). Catalysed by beta-1,4-galactosyltransferase 1: B4GALT1 (102959538); beta-1,4-galactosyltransferase 2: B4GALT2 (102955088); beta-1,4-galactosyltransferase 3: B4GALT3 (102965736).
(9) (Gal)2 (GlcNAc)4 (LFuc)1 (Man)3 (Asn)1 => DS 3. 2 CMP-N-acetylneuraminate + G00017 <=> 2 CMP + DS 3 (R05990, EC 2.4.3.1). Catalysed by beta-galactoside alpha-2,6-sialyltransferase (sialyltransferase 1): ST6GAL1 (102956769).

N-glycan precursor trimming (module M00073, complete in this genome):
(1) (Glc)3 (GlcNAc)2 (Man)9 (Asn)1 => (Glc)2 (GlcNAc)2 (Man)9 (Asn)1. H2O + G00009 <=> beta-D-Glucose + G00171 (R05979, EC 3.2.1.106). Catalysed by mannosyl-oligosaccharide glucosidase: MOGS (102965884).
(2) (Glc)2 (GlcNAc)2 (Man)9 (Asn)1 => (Glc)1 (GlcNAc)2 (Man)9 (Asn)1. H2O + G00171 <=> D-Glucose + G00010 (R05980, EC 3.2.1.207). Catalysed by mannosyl-oligosaccharide alpha-1,3-glucosidase: GANAB (102972692).
(3) (Glc)1 (GlcNAc)2 (Man)9 (Asn)1 => (GlcNAc)2 (Man)9 (Asn)1. H2O + G00010 <=> D-Glucose + G00011 (R05981, EC 3.2.1.207). Catalysed by mannosyl-oligosaccharide alpha-1,3-glucosidase: GANAB.
(4) (GlcNAc)2 (Man)9 (Asn)1 => (GlcNAc)2 (Man)8 (Asn)1. H2O + G00011 <=> D-Mannose + G10694 (R06722, EC 3.2.1.209). Catalysed by endoplasmic reticulum Man9GlcNAc2 1,2-alpha-mannosidase: MAN1B1 (102948947).
(5) (GlcNAc)2 (Man)8 (Asn)1 => (GlcNAc)2 (Man)5 (Asn)1. G10694 + 3 H2O <=> G00012 + 3 D-Mannose (R12479, EC 3.2.1.113). Catalysed by mannosyl-oligosaccharide alpha-1,2-mannosidase: MAN1A2 (102953645), MAN1A1 (102953958), MAN1C1 (102956478).

N-glycan precursor biosynthesis (module M00055, partly present):
(1) Dolichyl phosphate => N-Acetyl-D-glucosaminyldiphosphodolichol. UDP-N-acetyl-alpha-D-glucosamine + Dolichyl phosphate <=> UMP + N-Acetyl-D-glucosaminyldiphosphodolichol (R05969, EC 2.7.8.15). Catalysed by UDP-N-acetylglucosamine--dolichyl-phosphate N-acetylglucosaminephosphotransferase: DPAGT1 (102955159).
(2) N-Acetyl-D-glucosaminyldiphosphodolichol => N,N'-Chitobiosyldiphosphodolichol. UDP-N-acetyl-D-glucosamine + N-Acetyl-D-glucosaminyldiphosphodolichol <=> UDP + N,N'-Chitobiosyldiphosphodolichol (R05970, EC 2.4.1.141). Catalysed by beta-1,4-N-acetylglucosaminyltransferase: ALG13 (102961075); beta-1,4-N-acetylglucosaminyltransferase: ALG14 (102959335).
(3) N,N'-Chitobiosyldiphosphodolichol => (GlcNAc)2 (Man)1 (PP-Dol)1. GDP-D-mannose + N,N'-Chitobiosyldiphosphodolichol <=> GDP + G00003 (R05972, EC 2.4.1.142). Catalysed by beta-1,4-mannosyltransferase: ALG1 (102966396).
(4) (GlcNAc)2 (Man)1 (PP-Dol)1 => (GlcNAc)2 (Man)2 (PP-Dol)1. GDP-D-mannose + G00003 <=> GDP + G00004 (R05973, EC 2.4.1.132). Catalysed by alpha-1,3/alpha-1,6-mannosyltransferase: ALG2 (102963679).
(5) (GlcNAc)2 (Man)2 (PP-Dol)1 => (GlcNAc)2 (Man)3 (PP-Dol)1. GDP-D-mannose + G00004 <=> GDP + G00005 (R06238, EC 2.4.1.257). Catalysed by alpha-1,3/alpha-1,6-mannosyltransferase: ALG2.
(6) (GlcNAc)2 (Man)3 (PP-Dol)1 => (GlcNAc)2 (Man)4 (PP-Dol)1. G00005 + GDP-D-mannose <=> G10526 + GDP (R06127, EC 2.4.1.131). Catalysed by alpha-1,2-mannosyltransferase: ALG11 (102956830).
(7) (GlcNAc)2 (Man)4 (PP-Dol)1 => (GlcNAc)2 (Man)5 (PP-Dol)1. G10526 + GDP-D-mannose <=> G00006 + GDP (R06128, EC 2.4.1.131). Catalysed by alpha-1,2-mannosyltransferase: ALG11.
(8) (GlcNAc)2 (Man)5 (PP-Dol)1 => (GlcNAc)2 (Man)6 (PP-Dol)1. Dolichyl phosphate D-mannose + G00006 <=> Dolichyl phosphate + G10595 (R06258, EC 2.4.1.258). Catalysed by alpha-1,3-mannosyltransferase: ALG3 (102971503).
(9) (GlcNAc)2 (Man)6 (PP-Dol)1 => (GlcNAc)2 (Man)7 (PP-Dol)1. Reaction R06259. No gene is listed for this step.
(10) (GlcNAc)2 (Man)7 (PP-Dol)1 => (GlcNAc)2 (Man)8 (PP-Dol)1. Reaction R06260. No gene is listed for this step.
(11) (GlcNAc)2 (Man)8 (PP-Dol)1 => (GlcNAc)2 (Man)9 (PP-Dol)1. Reaction R06261. No gene is listed for this step.
(12) From the substrate of step 1: Dolichyl phosphate => Dolichyl beta-D-glucosyl phosphate. UDP-glucose + Dolichyl phosphate <=> UDP + Dolichyl beta-D-glucosyl phosphate (R01005, EC 2.4.1.117). Catalysed by dolichyl-phosphate beta-glucosyltransferase: ALG5 (102967667).
(13) Dolichyl beta-D-glucosyl phosphate + (GlcNAc)2 (Man)9 (PP-Dol)1 => (Glc)1 (GlcNAc)2 (Man)9 (PP-Dol)1. Dolichyl D-glucosyl phosphate + G00007 <=> Dolichyl phosphate + G10598 (R06262, EC 2.4.1.267). Catalysed by alpha-1,3-glucosyltransferase: ALG6 (102962752).
(14) (Glc)1 (GlcNAc)2 (Man)9 (PP-Dol)1 => (Glc)2 (GlcNAc)2 (Man)9 (PP-Dol)1. Dolichyl D-glucosyl phosphate + G10598 <=> Dolichyl phosphate + G10599 (R06263, EC 2.4.1.265). Catalysed by alpha-1,3-glucosyltransferase: ALG8 (102966535).
(15) (Glc)2 (GlcNAc)2 (Man)9 (PP-Dol)1 => (Glc)3 (GlcNAc)2 (Man)9 (PP-Dol)1. Dolichyl D-glucosyl phosphate + G10599 <=> Dolichyl phosphate + G00008 (R06264, EC 2.4.1.256). Catalysed by alpha-1,2-glucosyltransferase: ALG10 (102958960).

Further reactions:
- (Glc)3 (GlcNAc)2 (Man)9 (PP-Dol)1 + Protein asparagine => Dolichyl diphosphate + (Glc)3 (GlcNAc)2 (Man)9 (Asn)1. Protein asparagine + G00008 <=> Dolichyl diphosphate + G00009 (R05976, EC 2.4.99.18). Catalysed by dolichyl-diphosphooligosaccharide---protein glycosyltransferase subunit 4: OST4 (102963397); dolichyl-diphosphooligosaccharide---protein glycosyltransferase: STT3A (102949644), STT3B (102952968); dolichyl-diphosphooligosaccharide---protein glycosyltransferase subunit 1 (ribophorin I): RPN1 (102948522); dolichyl-diphosphooligosaccharide---protein glycosyltransferase subunit 2 (ribophorin II): RPN2 (102970789); dolichyl-diphosphooligosaccharide---protein glycosyltransferase subunit DAD1/OST2: DAD1 (102961657); dolichyl-diphosphooligosaccharide---protein glycosyltransferase subunit DDOST/WBP1: DDOST (102956282); dolichyl-diphosphooligosaccharide---protein glycosyltransferase subunit MAGT1/TUSC3: MAGT1 (102951523), TUSC3 (102956463); oligosaccharyltransferase complex subunit OSTC: OSTC (102969456); transmembrane protein 258: TMEM258 (102952853).
- Dolichol => Dolichyl phosphate. CTP + Dolichol <=> CDP + Dolichyl phosphate (R01018, EC 2.7.1.108). Catalysed by dolichol kinase: DOLK (102969647).
- GDP-mannose + Dolichyl phosphate => Dolichyl phosphate D-mannose. GDP-mannose + Dolichyl phosphate <=> GDP + Dolichyl phosphate D-mannose (R01009, EC 2.4.1.83). Catalysed by dolichol-phosphate mannosyltransferase: DPM1 (102964404); dolichol phosphate-mannose biosynthesis regulatory protein: DPM2 (102966614); dolichol-phosphate mannosyltransferase subunit 3: DPM3 (102971618).
- (GlcNAc)2 (Man)5 (Asn)1 => (GlcNAc)3 (Man)5 (Asn)1. UDP-N-acetyl-D-glucosamine + G00012 <=> UDP + G00013 (R05983, EC 2.4.1.101). Catalysed by alpha-1,3-mannosyl-glycoprotein beta-1,2-N-acetylglucosaminyltransferase: MGAT1 (102954826).
- Dolichyl diphosphate => Dolichyl phosphate. Dolichyl diphosphate + H2O <=> Dolichyl phosphate + Orthophosphate (R01004, EC 3.6.1.43). Catalysed by dolichyldiphosphatase: DOLPP1 (102956929).
- Polyprenol => Dolichol. Dolichol + NADP+ <=> Polyprenol + NADPH + H+ (R12299, EC 1.3.1.94). Catalysed by 3-oxo-5-alpha-steroid 4-dehydrogenase 3 / polyprenol reductase: SRD5A3 (102960215).
- Polyprenol => ditrans,polycis-Polyprenal. Polyprenol + NAD+ <=> ditrans,polycis-Polyprenal + NADH + H+ (R13402, EC 1.1.1.441). Catalysed by polyprenol dehydrogenase [NAD(P)H]: DHRSX (102965048).
- ditrans,polycis-Polyprenal => Dolichal. Dolichal + NADP+ <=> ditrans,polycis-Polyprenal + NADPH + H+ (R13444, EC 1.3.1.94). Catalysed by 3-oxo-5-alpha-steroid 4-dehydrogenase 3 / polyprenol reductase: SRD5A3.
- Dolichal => Dolichol. Dolichol + NADP+ <=> Dolichal + NADPH + H+ (R13403, EC 1.1.1.441). Catalysed by polyprenol dehydrogenase [NAD(P)H]: DHRSX.

Interactions and regulation (reference wiring, genes placed by orthology):
- MAN1B1 is linked to MAN1A2/MAN1A1/MAN1C1 (relation type not given).
- MAN1A2/MAN1A1/MAN1C1 is linked to MGAT1 (relation type not given).

Other genes on the map:
- ST6GAL2 (102962032): ST6 beta-galactoside alpha-2,6-sialyltransferase 2 [K00779; EC 2.4.3.1]

Modules complete in this genome:
- N-glycosylation by oligosaccharyltransferase (M00072)
- N-glycan precursor trimming (M00073)
- N-glycan biosynthesis, complex type (M00075)
